# O-Antigen nucleotide sugar biosynthesis - Hymenobacter tibetensis
KEGG pathway htb00541
Organism: Hymenobacter tibetensis (Prokaryotes > Bacteria > Bacteroidota > Hymenobacter)
Projected from a reference pathway through KEGG orthologs, so not all of it need apply to this organism.
Class: Metabolism > Glycan biosynthesis and metabolism

The O-antigen is a repetitive glycan polymer with a repeat unit of two to six sugar residues, and comprises the outermost and immunogenic domain of the lipopolysaccharide (map00540). Most of the sugar residues are derived from nucleotide sugars and the genes for their biosynthesis seem to be well conserved among Gram-negative bacterial species. They include UDP-sugars synthesized from Glc-1P via UDP-Glc or from GlcNAc-1P via UDP-GlcNAc, GDP-sugars synthesized from Fru-6P via GDP-Man, and dTDP-sugars and CDP-sugars synthesized from Glc-1P via dTDP-Glc and CDP-Glc, respectively. CMP-sugars are also synthesized from UDP-GlcNAc. The O-antigen nucleotide sugar biosynthesis genes often form gene clusters with glycosyltransferase genes and other processing genes such as for translocation and polymerization.

## dTDP-L-Rha biosynthesis, Glc-1P => dTDP-L-Rha (module M00793, complete in this genome)
(1) D-Glucose 1-phosphate => dTDP-glucose. dTTP + D-Glucose 1-phosphate <=> Diphosphate + dTDP-glucose (R02328, EC 2.7.7.24). Catalysed by glucose-1-phosphate thymidylyltransferase: MTX78_20295, rfbA (MTX78_21665), MTX78_01780.
(2) dTDP-glucose => dTDP-4-oxo-6-deoxy-D-glucose. dTDP-glucose <=> dTDP-4-oxo-6-deoxy-D-glucose + H2O (R06513, EC 4.2.1.46). Catalysed by dTDP-glucose 4,6-dehydratase: MTX78_04860, rfbB (MTX78_21675).
(3) dTDP-4-oxo-6-deoxy-D-glucose <=> dTDP-4-dehydro-beta-L-rhamnose (R06514, EC 5.1.3.13). Catalysed by dTDP-4-dehydrorhamnose 3,5-epimerase: rfbC (MTX78_05335), rfbC (MTX78_20770).
(4) dTDP-4-dehydro-beta-L-rhamnose => dTDP-L-rhamnose. dTDP-L-rhamnose + NADP+ <=> dTDP-4-dehydro-beta-L-rhamnose + NADPH + H+ (R02777, EC 1.1.1.133). Catalysed by dTDP-4-dehydrorhamnose reductase: MTX78_18510, MTX78_19185, MTX78_19190, rfbD (MTX78_04085).

## UDP-GalNAcA biosynthesis, UDP-GlcNAc => UDP-GalNAcA (module M01036, complete in this genome)
(1) UDP-N-acetyl-alpha-D-glucosamine => UDP-N-acetyl-2-amino-2-deoxy-D-glucuronate. UDP-N-acetyl-alpha-D-glucosamine + 2 NAD+ + H2O <=> UDP-N-acetyl-2-amino-2-deoxy-D-glucuronate + 2 NADH + 2 H+ (R00421, EC 1.1.1.136). Catalysed by UDP-N-acetyl-D-glucosamine/UDP-N-acetyl-D-galactosamine dehydrogenase: MTX78_21685.
(2) UDP-N-acetyl-2-amino-2-deoxy-D-glucuronate <=> UDP-N-acetyl-D-galactosaminuronic acid (R08706, EC 5.1.3.45). Catalysed by UDP-N-acetylglucosamine/UDP-N-acetyl-alpha-D-glucosaminouronate 4-epimerase: MTX78_21670.
(3) From the substrate of step 1: UDP-N-acetyl-alpha-D-glucosamine <=> UDP-N-acetyl-D-galactosamine (R00418, EC 5.1.3.7). Catalysed by UDP-N-acetylglucosamine/UDP-N-acetyl-alpha-D-glucosaminouronate 4-epimerase: MTX78_21670.
(4) UDP-N-acetyl-D-galactosamine => UDP-N-acetyl-D-galactosaminuronic acid. UDP-N-acetyl-D-galactosamine + 2 NAD+ + H2O <=> UDP-N-acetyl-D-galactosaminuronic acid + 2 NADH + 2 H+ (R06894, EC 1.1.1.-). Catalysed by UDP-N-acetyl-D-glucosamine/UDP-N-acetyl-D-galactosamine dehydrogenase: MTX78_21685.

## dTDP-D-Fuc4NAc biosynthesis, Glc-1P => dTDP-D-Fuc4NAc (module M01025, complete in this genome)
(1) D-Glucose 1-phosphate => dTDP-glucose. Reaction R02328 (MTX78_20295, rfbA, MTX78_01780), as in step 1 of module M00793.
(2) dTDP-glucose => dTDP-4-oxo-6-deoxy-D-glucose. Reaction R06513 (MTX78_04860, rfbB), as in step 2 of module M00793.
(3) dTDP-4-oxo-6-deoxy-D-glucose => dTDP-4-amino-4,6-dideoxy-D-galactose. dTDP-4-amino-4,6-dideoxy-D-galactose + 2-Oxoglutarate <=> dTDP-4-oxo-6-deoxy-D-glucose + L-Glutamate (R04438, EC 2.6.1.59). Catalysed by dTDP-4-amino-4,6-dideoxygalactose transaminase: rffA (MTX78_05275).
(4) dTDP-4-amino-4,6-dideoxy-D-galactose => dTDP-4-acetamido-4,6-dideoxy-alpha-D-galactose. Acetyl-CoA + dTDP-4-amino-4,6-dideoxy-D-galactose <=> CoA + dTDP-4-acetamido-4,6-dideoxy-alpha-D-galactose (R10142, EC 2.3.1.210). Catalysed by dTDP-4-amino-4,6-dideoxy-D-galactose acyltransferase: MTX78_04870.

## GDP-D-Rha biosynthesis, GDP-Man => GDP-D-Rha (module M01018, complete in this genome)
(1) GDP-mannose => GDP-4-dehydro-6-deoxy-D-mannose. GDP-mannose <=> GDP-4-dehydro-6-deoxy-D-mannose + H2O (R00888, EC 4.2.1.47). Catalysed by GDPmannose 4,6-dehydratase: gmd (MTX78_05235).
(2) GDP-4-dehydro-6-deoxy-D-mannose => GDP-6-deoxy-D-mannose. GDP-6-deoxy-D-mannose + NAD+ <=> GDP-4-dehydro-6-deoxy-D-mannose + NADH + H+ (R03397, EC 1.1.1.281). Catalysed by GDP-4-dehydro-6-deoxy-D-mannose reductase: MTX78_04920. Alternatively: GDP-6-deoxy-D-mannose + NADP+ <=> GDP-4-dehydro-6-deoxy-D-mannose + NADPH + H+ (R03399, EC 1.1.1.281). Catalysed by GDP-4-dehydro-6-deoxy-D-mannose reductase: MTX78_04920.

## UDP-ManNAc3NAcA biosynthesis, UDP-GlcNAc => UDP-ManNAc3NAcA (module M01035, partly present)
(1) UDP-N-acetyl-alpha-D-glucosamine => UDP-N-acetyl-2-amino-2-deoxy-D-glucuronate. Reaction R00421 (MTX78_21685), as in step 1 of module M01036.
(2) UDP-N-acetyl-2-amino-2-deoxy-D-glucuronate => UDP-2-acetamido-2-deoxy-alpha-D-ribo-hex-3-uluronate. UDP-N-acetyl-2-amino-2-deoxy-D-glucuronate + NAD+ <=> UDP-2-acetamido-2-deoxy-alpha-D-ribo-hex-3-uluronate + NADH + H+ (R10140, EC 1.1.1.335). Catalysed by UDP-N-acetyl-2-amino-2-deoxyglucuronate dehydrogenase: MTX78_09015.
(3) UDP-2-acetamido-2-deoxy-alpha-D-ribo-hex-3-uluronate => UDP-2-acetamido-3-amino-2,3-dideoxy-alpha-D-glucuronate. UDP-2-acetamido-2-deoxy-alpha-D-ribo-hex-3-uluronate + L-Glutamate <=> UDP-2-acetamido-3-amino-2,3-dideoxy-alpha-D-glucuronate + 2-Oxoglutarate (R10141, EC 2.6.1.98). Catalysed by UDP-2-acetamido-2-deoxy-ribo-hexuluronate aminotransferase: MTX78_09005.
(4) UDP-2-acetamido-3-amino-2,3-dideoxy-alpha-D-glucuronate => UDP-2,3-diacetamido-2,3-dideoxy-alpha-D-glucuronate. Acetyl-CoA + UDP-2-acetamido-3-amino-2,3-dideoxy-alpha-D-glucuronate <=> CoA + UDP-2,3-diacetamido-2,3-dideoxy-alpha-D-glucuronate (R10100, EC 2.3.1.201). Catalysed by UDP-2-acetamido-3-amino-2,3-dideoxy-glucuronate N-acetyltransferase: MTX78_21690.
(5) UDP-2,3-diacetamido-2,3-dideoxy-alpha-D-glucuronate => UDP-2,3-diacetamido-2,3-dideoxy-alpha-D-mannuronate. Reaction R09600. No gene is listed for this step.

## Further reactions
* UDP-N-acetyl-alpha-D-glucosamine => UDP-2-acetamido-2,6-dideoxy-beta-L-arabino-hexos-4-ulose. UDP-N-acetyl-alpha-D-glucosamine <=> UDP-2-acetamido-2,6-dideoxy-beta-L-arabino-hexos-4-ulose + H2O (R09697, EC 4.2.1.115). Catalysed by UDP-N-acetylglucosamine 4,6-dehydratase: pseB (MTX78_09165).
* UDP-glucose => UDP-glucuronate. UDP-glucose + H2O + 2 NAD+ <=> UDP-glucuronate + 2 NADH + 2 H+ (R00286, EC 1.1.1.22). Catalysed by UDPglucose 6-dehydrogenase: MTX78_04855.
* D-Glucose 1-phosphate <=> CDP-glucose. CTP + D-Glucose 1-phosphate <=> Diphosphate + CDP-glucose (R00956, EC 2.7.7.33). Catalysed by glucose-1-phosphate cytidylyltransferase: rfbF (MTX78_05345).
* GDP-4-dehydro-6-deoxy-D-mannose => GDP-L-fucose. GDP-L-fucose + NADP+ <=> GDP-4-dehydro-6-deoxy-D-mannose + NADPH + H+ (R05692, EC 1.1.1.271). Catalysed by GDP-L-fucose synthase: MTX78_04900.
* D-Mannose 1-phosphate <=> GDP-mannose. GTP + D-Mannose 1-phosphate <=> Diphosphate + GDP-mannose (R00885, EC 2.7.7.13). Catalysed by mannose-1-phosphate guanylyltransferase: MTX78_18425.

## Other genes on the map
* galE (MTX78_21680): UDP-glucose 4-epimerase GalE [K01784; EC 5.1.3.2]
* glf (MTX78_19195): UDP-galactopyranose mutase [K01854; EC 5.4.99.9]
* MTX78_05980: GDP-mannose 4,6-dehydratase [K08679; EC 5.1.3.6]
* MTX78_21280: phosphoheptose isomerase [K01809; EC 5.3.1.8]
* glmM (MTX78_02425): phosphoglucosamine mutase [K01840; EC 5.4.2.8]

## Compounds on the reference map, across all species
UDP-glucose; UDP-N-acetyl-alpha-D-glucosamine; UDP-alpha-D-galactose; D-Fructose 6-phosphate; GDP-mannose; D-Glucose 1-phosphate; CMP-N-acetylneuraminate; UDP-glucuronate; UDP-N-acetyl-D-galactosamine; N-Acetylneuraminate; D-Mannose 6-phosphate; GDP-L-fucose; CDP-glucose; UDP-D-galacturonate; D-Mannose 1-phosphate; N-Acetyl-D-mannosamine; dTDP-4-dehydro-beta-L-rhamnose; dTDP-glucose; UDP-N-acetyl-D-mannosamine; CDP-4-dehydro-6-deoxy-D-glucose; GDP-4-dehydro-6-deoxy-D-mannose; CDP-abequose; UDP-L-iduronate; GDP-6-deoxy-D-talose; GDP-6-deoxy-D-mannose; dTDP-6-deoxy-beta-L-talose; dTDP-L-rhamnose; CDP-3,6-dideoxy-D-glucose; CDP-3,6-dideoxy-D-mannose; UDP-alpha-D-galactofuranose; dTDP-4-amino-4,6-dideoxy-D-glucose; CDP-4-dehydro-3,6-dideoxy-D-glucose; dTDP-4-amino-4,6-dideoxy-D-galactose; N-Acetyl-alpha-D-glucosamine 1-phosphate; UDP-N-acetyl-2-amino-2-deoxy-D-glucuronate; UDP-2-acetamido-4-dehydro-2,6-dideoxyglucose; UDP-2-acetamido-4-amino-2,4,6-trideoxy-alpha-D-glucose; dTDP-4-acetamido-4,6-dideoxy-D-glucose; UDP-N-acetyl-D-mannosaminouronate; dTDP-D-fucose; dTDP-4-oxo-6-deoxy-D-glucose; dTDP-3-oxo-6-deoxy-D-glucose; dTDP-3-amino-3,6-dideoxy-D-glucose; UDP-N-acetyl-D-galactosaminuronic acid; CDP-4-dehydro-3,6-dideoxy-D-glucose epimer; CDP-ascarylose; UDP-2,3-diacetamido-2,3-dideoxy-alpha-D-glucuronate; UDP-2,3-diacetamido-2,3-dideoxy-alpha-D-mannuronate; UDP-2-acetamido-2,6-dideoxy-beta-L-arabino-hexos-4-ulose; dTDP-3-amino-3,6-dideoxy-alpha-D-galactopyranose; dTDP-3-dehydro-6-deoxy-alpha-D-galactopyranose; UDP-4-amino-4,6-dideoxy-N-acetyl-beta-L-altrosamine; UDP-2,4-bis(acetamido)-2,4,6-trideoxy-beta-L-altropyranose; 2,4-Bis(acetamido)-2,4,6-trideoxy-beta-L-altropyranose; Pseudaminic acid; CMP-pseudaminic acid; dTDP-3-acetamido-3,6-dideoxy-alpha-D-galactopyranose; UDP-2-acetamido-3-amino-2,3-dideoxy-alpha-D-glucuronate; UDP-2-acetamido-2-deoxy-alpha-D-ribo-hex-3-uluronate; dTDP-4-acetamido-4,6-dideoxy-alpha-D-galactose; GDP-4-dehydro-3,6-dideoxy-alpha-D-mannose; GDP-beta-L-colitose; GDP-4-amino-4,6-dideoxy-alpha-D-mannose; GDP-4-acetamido-4,6-dideoxy-alpha-D-mannose; dTDP-alpha-D-fucofuranose; UDP-2-acetamido-2,6-dideoxy-beta-L-talose; UDP-2-acetamido-2,6-dideoxy-beta-L-lyxo-4-hexulose; UDP-N-acetyl-beta-L-fucosamine; UDP-2-acetamido-2-deoxy-alpha-D-galacturonamide; UDP-2,3-dideoxy-2-acetamido-3-acetamidino-alpha-D-mannuronic acid; UDP-2-acetamido-4-(D-alanylamino)-2,4,6-trideoxy-alpha-D-glucopyranose; UDP-2-acetamido-4-(D-alanylamino)-2,4,6-trideoxy-alpha-D-mannopyranose; 2-Acetamido-4-(D-alanylamino)-2,4,6-trideoxy-D-mannopyranose; 5-N-Acetyl-7-N-(D-alanyl)-legionaminic acid; CMP-5-N-acetyl-7-N-(D-alanyl)-legionaminic acid; UDP-2,4-diacetamido-2,4,6-trideoxy-beta-L-idose; UDP-2,4-diacetamido-2,4,6-trideoxy-beta-L-gulose; 2,4-Diacetamido-2,4,6-trideoxy-beta-L-gulose; 5,7-Diacetamido-3,5,7,9-tetradeoxy-L-glycero-D-galacto-non-2-ulosonic acid; CMP-5,7-diacetamido-3,5,7,9-tetradeoxy-L-glycero-D-galacto-non-2-ulosonic acid; dTDP-3-acetamido-3,6-dideoxy-alpha-D-glucose; UDP-2-acetamido-2,6-dideoxy-beta-L-mannose; UDP-2-acetamido-2,6-dideoxy-beta-L-glucose; UDP-2-acetamido-2,6-dideoxy-alpha-D-galactose; UDP-2-acetamido-2,6-dideoxy-alpha-D-glucose; UDP-2,6-dideoxy-2-acetamidino-beta-L-galactose; UDP-4-amino-4,6-dideoxy-N-acetyl-beta-L-idosamine; GDP-N-formyl-alpha-D-perosamine; UDP-2-acetamido-4-amino-2,4,6-trideoxy-D-galactose; UDP-2-acetamido-2-deoxy-L-altruronic acid

## Modules complete in this genome
* CMP-KDO biosynthesis, ribulose-5P => CMP-KDO (M00063)
* ADP-LDmanHep biosynthesis, sedoheptulose-7P => ADP-LDmanHep (M00064)
* dTDP-L-Rha biosynthesis, Glc-1P => dTDP-L-Rha (M00793)
* GDP-L-Fuc biosynthesis, GDP-Man => GDP-L-Fuc (M01016)
* UDP-GalNAcA biosynthesis, UDP-GlcNAc => UDP-GalNAcA (M01036)
* dTDP-D-Fuc4NAc biosynthesis, Glc-1P => dTDP-D-Fuc4NAc (M01025)
* GDP-D-Rha biosynthesis, GDP-Man => GDP-D-Rha (M01018)

## Related pathways
* Amino sugar and nucleotide sugar metabolism
